Erythritol degradation in Paracoccus alcaliphilus

Class: Carbohydrate metabolism. Proteins placed by automatic annotation (unreviewed entries).

Member: L-erythrulose-1-phosphate isomerase (EC 5.3.1.33). Genes: tpiA (SAMN04489859_10236, A0A1H8KLJ4)
  L-erythrulose 1-phosphate = D-erythrulose 4-phosphate [RHEA:49588]
